Regulon: Peinf101Scf00713g11024 targets
Species: Petunia inflata
Database: PlantRegMap
Method: promoter scan with the factor's binding motif, no further support

Genes with the motif in their promoter (520):
Peinf101Scf00118g02015, Peinf101Scf00035g31003, Peinf101Scf01701g04005, Peinf101Scf01047g03026, Peinf101Scf01219g00011, Peinf101Scf01969g02036, Peinf101Scf00954g04015, Peinf101Ctg13619257g00001, Peinf101Scf00633t05001, Peinf101Scf00791g09025, Peinf101Scf02757g01008, Peinf101Scf00622g01002, Peinf101Scf01267g02015, Peinf101Scf01161g03020, Peinf101Scf00876g06023, Peinf101Scf00441g06021, Peinf101Scf01077g20008, Peinf101Scf00545g00024, Peinf101Scf00791g01012, Peinf101Scf01142g01036, Peinf101Scf00835g01019, Peinf101Scf00634g04013, Peinf101Scf04358g00012, Peinf101Scf01205g03036, Peinf101Scf00563g00014,
Peinf101Scf00731g01036, Peinf101Scf00129g04026, Peinf101Scf01642g02015, Peinf101Scf00019g02022, Peinf101Scf01175g05036, Peinf101Scf00022g00010, Peinf101Scf01529g01006, Peinf101Scf00914g07043, Peinf101Scf14598g00005, Peinf101Scf00394g01001, Peinf101Scf00368g02014, Peinf101Scf01416g02031, Peinf101Scf01642g02021, Peinf101Ctg13625529g00001, Peinf101Scf00650g29070, Peinf101Scf01436g09017, Peinf101Scf00330g02019, Peinf101Scf00554g02001, Peinf101Scf05255g00005, Peinf101Scf00829t00002, Peinf101Scf00284g02019, Peinf101Scf00140g02001, Peinf101Scf00373g14009, Peinf101Scf00113g08006, Peinf101Scf00441g08008,
Peinf101Scf00500g19001, Peinf101Scf00559g04004, Peinf101Scf00823g06016, Peinf101Scf20794g00005, Peinf101Scf01889g13055, Peinf101Scf00887g05023, Peinf101Scf00554g06026, Peinf101Scf01123g14002, Peinf101Scf00150g09036, Peinf101Scf02251g03034, Peinf101Scf00363g03005, Peinf101Scf02135g00009, Peinf101Scf00918g01001, Peinf101Scf02263g04007, Peinf101Scf00049g05026, Peinf101Scf01200g05001, Peinf101Scf00796g03025, Peinf101Scf01415g00005, Peinf101Scf01817g00005, Peinf101Scf00661g01004, Peinf101Scf02160g05036, Peinf101Scf00796g03006, Peinf101Scf01593g04024, Peinf101Scf00559g10012, Peinf101Scf01083g00011,
Peinf101Scf09010g00010, Peinf101Scf01186g06032, Peinf101Scf04861g00004, Peinf101Scf02194t02001, Peinf101Scf01077g19008, Peinf101Scf00734g04012, Peinf101Scf00032g12002, Peinf101Scf00359g03005, Peinf101Scf00408g08019, Peinf101Scf00471g14003, Peinf101Scf00318g07018, Peinf101Scf00091g04008, Peinf101Scf01208g07029, Peinf101Scf01790g01034, Peinf101Scf00102g02002, Peinf101Scf02187g01015, Peinf101Scf00536g04016, Peinf101Scf01480g08001, Peinf101Scf00590g35001, Peinf101Scf00680g03022, Peinf101Scf00146g01039, Peinf101Scf00055g02029, Peinf101Scf01652g00021, Peinf101Scf01349g07024, Peinf101Scf02318g00031,
Peinf101Scf00890g00006, Peinf101Scf00598g00030, Peinf101Scf00061g00001, Peinf101Scf00151g13003, Peinf101Scf00277g05014, Peinf101Scf00150g01027, Peinf101Scf01553g00012, Peinf101Scf00120g12023, Peinf101Scf01166g06037, Peinf101Scf00122t06002, Peinf101Scf01380g02048, Peinf101Scf00951g07003, Peinf101Scf00191g24016, Peinf101Scf00236g12019, Peinf101Scf00645g08019, Peinf101Scf00028g00014, Peinf101Scf01291g00019, Peinf101Scf04950g00002, Peinf101Scf01294g03009, Peinf101Scf00837g03008, Peinf101Scf02030g06002, Peinf101Scf09133g00003, Peinf101Scf00765g03001, Peinf101Scf00626g00007, Peinf101Scf01349g08001,
Peinf101Scf05251g00009, Peinf101Scf00992g04024, Peinf101Scf00890g09022, Peinf101Scf00791g02022, Peinf101Scf00395g05037, Peinf101Scf00760g00009, Peinf101Scf20185g00002, Peinf101Scf00214g04017, Peinf101Scf01555g00019, Peinf101Scf05577g00067, Peinf101Ctg13679525g00002, Peinf101Scf00660g02018, Peinf101Scf02160g03035, Peinf101Scf01784g02023, Peinf101Scf00335g07006, Peinf101Scf00236g27021, Peinf101Scf01614g01046, Peinf101Scf00415g06003, Peinf101Scf00677g09011, Peinf101Scf00763g05004, Peinf101Scf00665g22050, Peinf101Scf01893g00003, Peinf101Scf00421g20013, Peinf101Scf00001g21026, Peinf101Scf00073g17013,
Peinf101Scf06610g00032, Peinf101Scf00926g02010, Peinf101Scf02017g01028, Peinf101Scf00101g02001, Peinf101Scf01211g02002, Peinf101Scf00736g02022, Peinf101Scf02027g00009, Peinf101Scf03005g01005, Peinf101Scf01917g02011, Peinf101Scf00146g15067, Peinf101Scf00077g09022, Peinf101Scf02279g01036, Peinf101Scf08529g00006, Peinf101Scf01790g01027, Peinf101Scf11339g00003, Peinf101Scf00416g03024, Peinf101Scf00947g09013, Peinf101Scf00475g07017, Peinf101Scf00665g20020, Peinf101Scf01392g01012, Peinf101Scf00968g09031, Peinf101Scf00077g08025, Peinf101Scf00546g03015, Peinf101Scf01203g02010, Peinf101Scf00614g04021,
Peinf101Scf00782g01034, Peinf101Scf00345g02002, Peinf101Scf02089g01011, Peinf101Scf00019g18030, Peinf101Scf00384g00012, Peinf101Scf02602g01005, Peinf101Ctg13630309g00001, Peinf101Scf01063g11023, Peinf101Scf00613g00020, Peinf101Scf00086g00017, Peinf101Scf00261g02016, Peinf101Scf00674g07021, Peinf101Scf01363g00005, Peinf101Scf01498g00008, Peinf101Scf00336g08022, Peinf101Scf00236g18012, Peinf101Scf03358g00019, Peinf101Scf04218g02024, Peinf101Scf00762g03014, Peinf101Scf01452g14025, Peinf101Scf00049g04022, Peinf101Scf01648g01004, Peinf101Scf04017g01003, Peinf101Scf01889g15060, Peinf101Scf01326g07006,
Peinf101Scf01892g00015, Peinf101Scf01887g00012, Peinf101Scf01291g00002, Peinf101Scf16758g00001, Peinf101Scf02339g06009, Peinf101Scf00594g22003, Peinf101Scf00514g15003, Peinf101Scf14597g00003, Peinf101Scf00713g11024, Peinf101Scf02225g00005, Peinf101Scf01318g11005, Peinf101Scf00084g05014, Peinf101Scf00623g04007, Peinf101Scf00626g00006, Peinf101Scf00506g17002, Peinf101Scf05424g00018, Peinf101Scf00321g02001, Peinf101Scf05489g00012, Peinf101Scf00594g08020, Peinf101Scf03045g00025, Peinf101Scf00650g04001, Peinf101Scf00071g01019, Peinf101Scf00672g13027, Peinf101Scf01175g07026, Peinf101Scf02292g00011,
Peinf101Scf00339g04009, Peinf101Scf00575g02015, Peinf101Scf00476g13008, Peinf101Scf00437g14022, Peinf101Scf00657g08018, Peinf101Scf00211g06003, Peinf101Scf01775g01007, Peinf101Scf00413g13011, Peinf101Scf00261g12023, Peinf101Scf00962t10003, Peinf101Scf01358g00012, Peinf101Scf01889g00014, Peinf101Scf00146g01044, Peinf101Scf00665g03040, Peinf101Scf02016g02001, Peinf101Scf00540t05001, Peinf101Scf00482g05001, Peinf101Scf00791g01029, Peinf101Scf00170g06023, Peinf101Scf00362g05006, Peinf101Scf11184g00001, Peinf101Ctg12958047g00001, Peinf101Scf03661g00004, Peinf101Scf00267g14016, Peinf101Scf01005g01017,
Peinf101Scf02027g00004, Peinf101Scf00120g07007, Peinf101Scf00248g01027, Peinf101Scf02339g04016, Peinf101Scf04055g00006, Peinf101Scf01538g02028, Peinf101Scf01057g06027, Peinf101Scf00857g04025, Peinf101Scf00222g02023, Peinf101Scf00861g03020, Peinf101Scf07050g00011, Peinf101Scf00864g03002, Peinf101Scf00332g01012, Peinf101Scf04495g00032, Peinf101Scf01468g01018, Peinf101Scf00001g14014, Peinf101Scf00921g01001, Peinf101Scf01079g01038, Peinf101Ctg13530740g00002, Peinf101Scf00506g11015, Peinf101Scf01633g04036, Peinf101Scf01430t00002, Peinf101Scf00928g09003, Peinf101Scf01186g04025, Peinf101Scf04056g00016,
Peinf101Scf01166g04027, Peinf101Scf00678g04009, Peinf101Scf00962g00017, Peinf101Scf00959g04034, Peinf101Scf02757g03059, Peinf101Scf00167g11023, Peinf101Scf00961g05011, Peinf101Scf00889g12010, Peinf101Scf02571g00014, Peinf101Scf00357g04015, Peinf101Scf00959g10001, Peinf101Scf01482g01003, Peinf101Scf03039g03012, Peinf101Scf00835g00012, Peinf101Scf00178g11005, Peinf101Scf01580g06030, Peinf101Scf19117g00004, Peinf101Scf00714g06019, Peinf101Scf01736g00020, Peinf101Ctg13205616g00001, Peinf101Scf00898g02026, Peinf101Scf00039g23018, Peinf101Scf00931g02012, Peinf101Scf00692g00018, Peinf101Scf00324g02016,
Peinf101Scf01236g01002, Peinf101Ctg13768748g00002, Peinf101Scf00594g01029, Peinf101Scf01061g00001, Peinf101Scf00395g02033, Peinf101Scf02685g01032, Peinf101Scf01671g03030, Peinf101Scf00782g12031, Peinf101Scf00650g21036, Peinf101Scf00207g04001, Peinf101Scf01632g06032, Peinf101Scf00413g08010, Peinf101Scf01439g00011, Peinf101Scf11270g00002, Peinf101Scf09127g00003, Peinf101Scf00258g16016, Peinf101Scf00959g01015, Peinf101Scf00980g00011, Peinf101Scf00217g01004, Peinf101Scf02206g05021, Peinf101Scf01202g00006, Peinf101Scf01889g07046, Peinf101Scf01633g07001, Peinf101Scf00013g08002, Peinf101Scf00416g02001,
Peinf101Scf00019g13005, Peinf101Scf00437g08010, Peinf101Scf00418g06004, Peinf101Scf01533g00004, Peinf101Scf00495g10014, Peinf101Scf00536g07025, Peinf101Scf01369g02011, Peinf101Scf01063g06001, Peinf101Scf00650g22040, Peinf101Scf01392g00005, Peinf101Scf00034g01009, Peinf101Scf00796t03001, Peinf101Scf00571g08001, Peinf101Scf00992g00016, Peinf101Scf03045g00019, Peinf101Scf03278g00015, Peinf101Scf00159t10001, Peinf101Scf00052g04002, Peinf101Scf01988g03004, Peinf101Scf01262g09006, Peinf101Scf00590g35003, Peinf101Scf02326g00003, Peinf101Scf00197g01018, Peinf101Scf01693g01011, Peinf101Scf00125g11015,
Peinf101Scf04740g00003, Peinf101Scf00279g00001, Peinf101Scf00835g09002, Peinf101Scf00337g05037, Peinf101Scf19308g00001, Peinf101Scf00657t07001, Peinf101Scf00441g08009, Peinf101Scf00146g11022, Peinf101Scf01083g00010, Peinf101Scf00464g09016, Peinf101Scf00675g07017, Peinf101Scf00146g14036, Peinf101Scf00782g10004, Peinf101Scf02980g00010, Peinf101Scf05229g00002, Peinf101Scf02030g01007, Peinf101Scf00889g14041, Peinf101Scf00232g08028, Peinf101Scf00038g01012, Peinf101Scf00657g07009, Peinf101Scf00278g05056, Peinf101Scf02770g01012, Peinf101Scf07741g00009, Peinf101Scf00590g20022, Peinf101Scf04890g00016,
Peinf101Scf00026g01013, Peinf101Scf02466g00002, Peinf101Scf00475t19001, Peinf101Scf01416g00043, Peinf101Scf01119g08026, Peinf101Scf02502g03019, Peinf101Scf00713g00010, Peinf101Scf00037g16006, Peinf101Scf00650g10055, Peinf101Scf04155g00013, Peinf101Scf01359g00018, Peinf101Scf03097g00035, Peinf101Scf01031g03003, Peinf101Scf00049g03028, Peinf101Scf00286g06016, Peinf101Scf00692g18018, Peinf101Scf02448g00012, Peinf101Scf00962g26073, Peinf101Ctg13607140g00001, Peinf101Scf04380g00018, Peinf101Scf01767g01040, Peinf101Scf03526g02025, Peinf101Scf01145g06002, Peinf101Scf01482g02034, Peinf101Scf01294g03025,
Peinf101Scf02446t02001, Peinf101Scf01775g00026, Peinf101Scf01969g01036, Peinf101Scf00019g07002, Peinf101Scf00214g06002, Peinf101Scf00758g03018, Peinf101Scf02234g00026, Peinf101Scf01482g11046, Peinf101Scf00125g05018, Peinf101Scf00514g05003, Peinf101Scf00631g05007, Peinf101Scf01349g04005, Peinf101Scf00120g13018, Peinf101Scf00999g01023, Peinf101Scf03145g01009, Peinf101Scf00889g16030, Peinf101Scf03422g00024, Peinf101Scf09562g00011, Peinf101Scf00500g14044, Peinf101Scf00107g05024, Peinf101Scf00900g04009, Peinf101Scf01261g01024, Peinf101Scf05374g00003, Peinf101Scf02353g01024, Peinf101Scf09368g00001,
Peinf101Scf00421g16003, Peinf101Scf01468g06045, Peinf101Scf00516g04010, Peinf101Scf03008g00006, Peinf101Scf01556g11029, Peinf101Scf00650g21018, Peinf101Scf01889g17031, Peinf101Scf00022g02006, Peinf101Scf00019g15008, Peinf101Scf00176g03016, Peinf101Scf00055g01003, Peinf101Scf00906g10021, Peinf101Scf04562g00020, Peinf101Scf00001g29026, Peinf101Scf01889g13040, Peinf101Scf00664g10024, Peinf101Scf00001g26039, Peinf101Scf00459g06020, Peinf101Scf00047g04030, Peinf101Scf00887g02025, Peinf101Scf00552g04021, Peinf101Scf00968g06012, Peinf101Scf00435g05007, Peinf101Scf04030g00005, Peinf101Scf00076g07013,
Peinf101Scf01009g03001, Peinf101Scf01853g04018, Peinf101Scf00405g18027, Peinf101Scf01118g04010, Peinf101Scf01208g04002, Peinf101Scf00047g02001, Peinf101Scf00394g07019, Peinf101Scf00580g02017, Peinf101Scf00756g00031, Peinf101Scf01596g00013, Peinf101Scf04387g00005, Peinf101Scf03760g00018, Peinf101Scf00928g06010, Peinf101Scf01441g01014, Peinf101Scf03038g00072, Peinf101Scf00706g02008, Peinf101Scf02223g00019, Peinf101Scf01430t00001, Peinf101Scf01889g15035, Peinf101Scf05577g00057, Peinf101Scf00618g04004, Peinf101Scf00650g07033, Peinf101Scf03588g00026, Peinf101Scf05363g00006, Peinf101Scf00413g13040,
Peinf101Scf01349g01024, Peinf101Scf02476g00003, Peinf101Scf00044g05013, Peinf101Scf12467g00003, Peinf101Scf00371g00025, Peinf101Scf01347g00008, Peinf101Scf00992g03016, Peinf101Scf00569g04013, Peinf101Scf00032g04016, Peinf101Scf01271g07034, Peinf101Scf00577g03011, Peinf101Scf01306g01001, Peinf101Scf00680g07026, Peinf101Scf00719g00006, Peinf101Scf01436g06024, Peinf101Scf05287g00001, Peinf101Scf03525g01026, Peinf101Scf00032g09002, Peinf101Ctg13218672g00001, Peinf101Scf07160g00009, Peinf101Scf00738g02003, Peinf101Scf03187g02009, Peinf101Scf00406g04010, Peinf101Scf00236g03024, Peinf101Scf00267g09006,
Peinf101Scf02187g01014, Peinf101Scf00506g02023, Peinf101Scf04926g00021, Peinf101Scf00232g03002, Peinf101Scf02073g02022, Peinf101Scf00887g02029, Peinf101Scf03038g00017, Peinf101Scf06002g00007, Peinf101Scf00032t22001, Peinf101Scf00487g19013, Peinf101Scf03438g00039, Peinf101Scf00475g03023, Peinf101Scf01509g00007, Peinf101Scf01080g00020, Peinf101Scf00791g11028, Peinf101Scf00482g07025, Peinf101Scf01514g03016, Peinf101Scf00782g02053, Peinf101Scf00506g10019, Peinf101Scf02161g00045
